AGORA2 Lachnospira pectinoschiza M83: Plant polysaccharide degradation
Organism: Lachnospira pectinoschiza M83
5 reactions and 3 genes.
Reactions are grouped by the subsystem they have in other AGORA2 strains.

1. Pectin degradation, extracellular, EC 3.2.1.15
   390 H2O + H+ + pectins -> 390 D-Galacturonate + 195 methanol  (extracellular)

2. a-galactosidase (stachyose), EC 3.2.1.22
   H2O + Stachyose <-> D-Galactose + Raffinose  (cytoplasm)
   Genes: BLQ66_RS05450 or BLQ66_RS04680

3. Raffinose galactohydrolase, EC 3.2.1.22
   H2O + Raffinose -> D-Galactose + Sucrose  (cytoplasm)
   Genes: BLQ66_RS05450 or BLQ66_RS04680

4. raffinose hydrolyzing enzyme, EC 3.2.1.26
   H2O + Raffinose -> D-Fructose + Melibiose  (cytoplasm)
   Genes: BLQ66_RS03480

5. a-galactosidase (melibiose), EC 3.2.1.22
   H2O + Melibiose -> D-Galactose + D-glucose  (cytoplasm)
   Genes: BLQ66_RS05450 or BLQ66_RS04680